Organism: Limnobaculum zhutongyuii. Proteins placed by automatic annotation (unreviewed entries).

Sub-pathway: L-leucine from 3-methyl-2-oxobutanoate
Step 1 of 4: 2-isopropylmalate synthase (EC 2.3.3.13). Genes: leuA (EKN56_13985, A0A411WMK8)
  3-methyl-2-oxobutanoate + acetyl-CoA + H2O = (2S)-2-isopropylmalate + CoA + H(+) [RHEA:21524]
Step 2 of 4: 3-isopropylmalate dehydratase (EC 4.2.1.33). Genes: leuC (EKN56_13995, A0A411WMH0), leuD (EKN56_14000, A0A411WMT1), leuC (EKN56_19890, A0A411WQB3), leuD (EKN56_19895, A0A411WQB9)
  (2R,3S)-3-isopropylmalate = (2S)-2-isopropylmalate [RHEA:32287]
Step 3 of 4: 3-isopropylmalate dehydrogenase (EC 1.1.1.85). Genes: leuB (EKN56_13990, A0A411WMF3)
  (2R,3S)-3-isopropylmalate + NAD(+) = 4-methyl-2-oxopentanoate + CO2 + NADH [RHEA:32271]
Step 4 of 4: branched-chain-amino-acid transaminase (EC 2.6.1.42). Genes: ilvE (EKN56_00860, A0A411WFU9)
  L-valine + 2-oxoglutarate = 3-methyl-2-oxobutanoate + L-glutamate [RHEA:24813]
  L-isoleucine + 2-oxoglutarate = (S)-3-methyl-2-oxopentanoate + L-glutamate [RHEA:24801]
  L-leucine + 2-oxoglutarate = 4-methyl-2-oxopentanoate + L-glutamate [RHEA:18321]

Pathway: L-leucine biosynthesis (amino-acid biosynthesis) in Limnobaculum zhutongyuii.
